Candidatus Njordibacter sp. Uisw_002
====================================

Carbohydrate-active enzymes of this genome, by CAZy family (locus or protein name [GenBank protein]).
Taxonomy ID: 3230971
Lineage: cellular organisms; Bacteria; Pseudomonadati; Pseudomonadota; Gammaproteobacteria; Pseudomonadales; Candidatus Njordibacteraceae; Candidatus Njordibacter; unclassified Candidatus Njordibacter
Glycoside Hydrolases (GH) in 7 proteins; GlycosylTransferases (GT) in 19 proteins; Carbohydrate Esterases (CE) in 2 proteins; Carbohydrate-Binding Modules (CBM) in 3 proteins

GH23+CBM50+CBM50+CBM50 (1): ABXT42_05755 [XOK00458.1]
GH36 (1): ABXT42_04275 [XOK00176.1]
GH42 (1): ABXT42_04305 [XOK00182.1]
GH63 (1): ABXT42_07565 [XOJ98585.1]
GH103 (1): ABXT42_08695 (MltB) [XOJ98800.1]
GHnc (2): ABXT42_04700 [XOK00257.1]; ABXT42_01580 [XOJ99678.1]
GT1 (1): ABXT42_09430 [XOJ98940.1]
GT2 (4): ABXT42_10940 [XOJ99222.1]; ABXT42_08520 [XOJ98769.1]; ABXT42_08500 [XOJ98766.1]; ABXT42_09325 [XOJ98920.1]
GT4 (3): ABXT42_09425 [XOJ98939.1]; ABXT42_10425 [XOJ99125.1]; ABXT42_08490 [XOJ98764.1]
GT11 (1): ABXT42_08360 [XOJ98739.1]
GT19 (1): ABXT42_01785 (LpxB) [XOJ99718.1]
GT25 (1): ABXT42_08355 [XOJ98738.1]
GT28 (1): ABXT42_03415 (MurG) [XOK00016.1]
GT30 (1): ABXT42_10420 [XOJ99124.1]
GT51 (2): ABXT42_00435 [XOJ99459.1]; ABXT42_01460 (MrcB) [XOJ99659.1]
GT119 (2): ABXT42_08740 (RodA) [XOJ98809.1]; ABXT42_03410 (FtsW) [XOK00015.1]
GT121 (1): ABXT42_08345 [XOJ98736.1]
GTnc (1): ABXT42_08435 [XOJ98754.1]
CE4 (1): ABXT42_06615 (PuuE) [XOJ98407.1]
CE11 (1): ABXT42_03445 (LpxC) [XOK00020.1]
CBM50 (2): ABXT42_09560 [XOJ98966.1]; ABXT42_01845 [XOJ99728.1]